DTDP-L-rhamnose biosynthesis in Rhodocyclus tenuis

Class: Carbohydrate biosynthesis. Proteins placed by automatic annotation (unreviewed entries).

Member: dTDP-4-dehydrorhamnose 3,5-epimerase (EC 5.1.3.13). Genes: GGD90_000676 (A0A840GDK4)
  dTDP-4-dehydro-6-deoxy-alpha-D-glucose = dTDP-4-dehydro-beta-L-rhamnose [RHEA:16969]
Member: dTDP-4-dehydrorhamnose reductase (EC 1.1.1.133). Genes: GGD90_000678 (A0A840G4Q6)
  dTDP-beta-L-rhamnose + NADP(+) = dTDP-4-dehydro-beta-L-rhamnose + NADPH + H(+) [RHEA:21796]
